# Carubv10028602m.g targets

Organism: Capsella rubella
Source: PlantRegMap
Method: promoter motif matches that lie in conserved elements or pass the FunTFBS conservation filter

Targets with a functional binding site (FunTFBS) (7):
Carubv10003725m.g, Carubv10007543m.g, Carubv10014090m.g, Carubv10018580m.g, Carubv10019115m.g, Carubv10020754m.g, Carubv10024343m.g

Targets with a motif in a conserved element (42):
Carubv10000733m.g, Carubv10001488m.g, Carubv10002073m.g, Carubv10003195m.g, Carubv10003213m.g, Carubv10004679m.g, Carubv10005241m.g, Carubv10005243m.g, Carubv10005497m.g, Carubv10005691m.g, Carubv10006204m.g, Carubv10009104m.g, Carubv10009715m.g, Carubv10010053m.g, Carubv10010355m.g, Carubv10010588m.g, Carubv10010747m.g, Carubv10012018m.g, Carubv10012082m.g, Carubv10012274m.g, Carubv10012827m.g, Carubv10012838m.g, Carubv10013084m.g, Carubv10013335m.g, Carubv10014249m.g,
Carubv10014618m.g, Carubv10014631m.g, Carubv10014694m.g, Carubv10016636m.g, Carubv10017699m.g, Carubv10019355m.g, Carubv10019825m.g, Carubv10020204m.g, Carubv10021324m.g, Carubv10022548m.g, Carubv10023180m.g, Carubv10024374m.g, Carubv10024628m.g, Carubv10025156m.g, Carubv10025652m.g, Carubv10027802m.g, Carubv10027932m.g
